A KEGG organism pathway
Organism: Ziziphus jujuba (Chinese jujube) (Eukaryotes > Plants > Eudicots > Buckthorn family)
Derived from the reference map by orthology, which does not show that the pathway is active here.

## Reactions
  Formononetin => 2'-Hydroxyformononetin. Formononetin + [Reduced NADPH---hemoprotein reductase] + Oxygen <=> 2'-Hydroxyformononetin + [Oxidized NADPH---hemoprotein reductase] + H2O (R06560, EC 1.14.14.89, 1.14.14.90). Catalysed by isoflavone/4'-methoxyisoflavone 2'-hydroxylase: 107404429, 107405743, 107424872, 107424876, 107424878.
  Daidzein => 2'-Hydroxydaidzein. Daidzein + [Reduced NADPH---hemoprotein reductase] + Oxygen <=> 2'-Hydroxydaidzein + [Oxidized NADPH---hemoprotein reductase] + H2O (R06606, EC 1.14.14.90). Catalysed by isoflavone/4'-methoxyisoflavone 2'-hydroxylase: 107404429, 107405743, 107424872, 107424876, 107424878.
  Pseudobaptigenin => 2',7-Dihydroxy-4',5'-methylenedioxyisoflavone. Pseudobaptigenin + [Reduced NADPH---hemoprotein reductase] + Oxygen <=> 2',7-Dihydroxy-4',5'-methylenedioxyisoflavone + [Oxidized NADPH---hemoprotein reductase] + H2O (R07746, EC 1.14.14.90). Catalysed by isoflavone/4'-methoxyisoflavone 2'-hydroxylase: 107404429, 107405743, 107424872, 107424876, 107424878.
  Biochanin A => 2'-Hydroxybiochanin A. Biochanin A + [Reduced NADPH---hemoprotein reductase] + Oxygen <=> 2'-Hydroxybiochanin A + [Oxidized NADPH---hemoprotein reductase] + H2O (R06561, EC 1.14.14.90). Catalysed by isoflavone/4'-methoxyisoflavone 2'-hydroxylase: 107404429, 107405743, 107424872, 107424876, 107424878.
  Genistein => 2'-Hydroxygenistein. Genistein + [Reduced NADPH---hemoprotein reductase] + Oxygen <=> 2'-Hydroxygenistein + [Oxidized NADPH---hemoprotein reductase] + H2O (R06607, EC 1.14.14.90). Catalysed by isoflavone/4'-methoxyisoflavone 2'-hydroxylase: 107404429, 107405743, 107424872, 107424876, 107424878.

## Compounds on the reference map, across all species
Naringenin; (-)-Vestitone; Biochanin A; Formononetin; 3,6,9-Trihydroxypterocarpan; Apigenin; Calycosin; (-)-Glyceollin I; 2'-Hydroxydaidzein; Dihydrobiochanin A; 2'-Hydroxyformononetin; 2'-Hydroxydihydrodaidzein; 3,9-Dihydroxypterocarpan; Biochanin A-beta-D-glucoside; Genistein; Rotenone; Genistin; Liquiritigenin; Anhydroglycinol; Coumestrol; Daidzein; Daidzin; (-)-Glyceollin II; (-)-Maackiain; Medicarpin; Ononin; Pisatin; Pratensein; Prunetin; Pseudobaptigenin; Trifolirhizin; 7,4'-Dihydroxyflavone; Isoformononetin; 2'-Hydroxygenistein; 2'-Hydroxybiochanin A; Biochanin A 7-O-(6-O-malonyl-beta-D-glucoside); 2-Hydroxy-2,3-dihydrogenistein; 4',6,7-Trihydroxyisoflavone; Glycitein; Glyceocarpin; 4-Glyceollidin; Glyceollin III; 2,7,4'-Trihydroxyisoflavanone; 7,2'-Dihydroxy-4'-methoxy-isoflavanol; 7-Hydroxy-2',4',5'-trimethoxyisoflavone; 9-Demethylmunduserone; 2,7-Dihydroxy-4'-methoxyisoflavanone; Malonyldaidzin; Malonylgenistin; Glycitin; Malonylglycitin; Formononetin 7-O-(6-O-malonyl-beta-D-glucoside); (-)-Medicocarpin; Medicarpin 3-O-glucoside-6'-malonate; (-)-Vestitol; 2',7-Dihydroxy-4',5'-methylenedioxyisoflavone; (+)-Sophorol; (-)-Sophorol; (+)-Maackiain; (+)-6a-Hydroxymaackiain; (-)-Maackiain-3-O-glucosyl-6''-O-malonate; 6,7,4'-Trihydroxyflavanone; 2,6,7,4'-Tetrahydroxyisoflavanone; 5-Hydroxypseudobaptigenin

This pathway is Isoflavonoid biosynthesis - Ziziphus jujuba (Chinese jujube).
KEGG pathway zju00943
Class: Metabolism > Biosynthesis of other secondary metabolites

Isoflavonoids are biologically active compounds, such as phytoestrogens, produced by pea family plants. While flavonoids (in the narrow sense) have the 2-phenylchromen-4-one backbone, isoflavonoids have the 3-phenylchromen-4-one backbone with no hydroxyl group substitution at position 2. Isoflavonoids are derived from the flavonoid biosynthesis pathway via liquiritigenin or naringenin.

## Related pathways
  Flavonoid biosynthesis
